Pathway: Galactose metabolism - Paracoccus aminophilus
KEGG pathway pami00052
Organism: Paracoccus aminophilus (Prokaryotes > Bacteria > Alphaproteobacteria > Paracoccus)
Projected from a reference pathway through KEGG orthologs, so not all of it need apply to this organism.
Class: Metabolism > Carbohydrate metabolism

Galactose degradation, Leloir pathway, galactose => alpha-D-glucose-1P (module M00632, partly present):
Step 1: D-Galactose <=> alpha-D-Galactose (R10619, EC 5.1.3.3). Catalysed by aldose 1-epimerase: JCM7686_3309.
Step 2: alpha-D-Galactose => alpha-D-Galactose 1-phosphate. Reaction R01092. No gene is listed for this step.
Step 3: alpha-D-Galactose 1-phosphate + UDP-glucose <=> UDP-alpha-D-galactose + D-Glucose 1-phosphate. Reaction R00955. No gene is listed for this step.
Step 4: UDP-alpha-D-galactose <=> UDP-glucose. UDP-glucose <=> UDP-alpha-D-galactose (R00291, EC 5.1.3.2). Catalysed by UDP-glucose 4-epimerase: JCM7686_3030, JCM7686_pAMI5p114, JCM7686_pAMI1p019, JCM7686_3455.

Further reactions:
  2-Dehydro-3-deoxy-D-galactonate => 2-Dehydro-3-deoxy-6-phospho-D-galactonate. ATP + 2-Dehydro-3-deoxy-D-galactonate <=> ADP + 2-Dehydro-3-deoxy-6-phospho-D-galactonate (R03387, EC 2.7.1.58). Catalysed by 2-dehydro-3-deoxygalactonokinase: JCM7686_pAMI4p157.
  2-Dehydro-3-deoxy-6-phospho-D-galactonate => D-Glyceraldehyde 3-phosphate. 2-Dehydro-3-deoxy-6-phospho-D-galactonate <=> Pyruvate + D-Glyceraldehyde 3-phosphate (R01064, EC 4.1.2.21). Catalysed by 2-dehydro-3-deoxyphosphogalactonate aldolase: JCM7686_pAMI4p158.
  D-Galactose => D-Galactono-1,4-lactone. D-Galactose + NAD+ <=> D-Galactono-1,4-lactone + NADH + H+ (R01094, EC 1.1.1.48). Catalysed by D-galactose 1-dehydrogenase: JCM7686_3307.
  D-Galactose => D-Galactono-1,4-lactone. D-Galactose + NADP+ <=> D-Galactono-1,4-lactone + NADPH + H+ (R01097, EC 1.1.1.48). Catalysed by D-galactose 1-dehydrogenase: JCM7686_3307.
  alpha-D-Glucose <=> alpha-D-Glucose 6-phosphate. ATP + alpha-D-Glucose <=> ADP + alpha-D-Glucose 6-phosphate (R01786, EC 2.7.1.2). Catalysed by glucokinase: JCM7686_pAMI5p229.
  D-Glucose 1-phosphate <=> UDP-glucose. UTP + D-Glucose 1-phosphate <=> Diphosphate + UDP-glucose (R00289, EC 2.7.7.9). Catalysed by UTP--glucose-1-phosphate uridylyltransferase: JCM7686_3031.
  D-Glucose 1-phosphate <=> alpha-D-Glucose 6-phosphate (R00959, EC 5.4.2.2). Catalysed by phosphoglucomutase: JCM7686_0139.
